Acetoin degradation in Paenibacillus hemerocallicola

Class: Ketone degradation. Proteins placed by automatic annotation (unreviewed entries).

Other members. Genes: FE784_06350 (A0A5C4TE92)
